Organism: Flavobacterium xinjiangense. Proteins placed by automatic annotation (unreviewed entries).

Sub-pathway: UDP from UMP (UMPK route)
Step 1 of 1: UMP kinase (EC 2.7.4.22). Genes: pyrH (SAMN05216269_10735, A0A1M7LKG3)
  UMP + ATP = UDP + ADP [RHEA:24400]

Sub-pathway: CTP from UDP
Step 2 of 2: CTP synthase (glutamine hydrolyzing) (EC 6.3.4.2). Genes: pyrG (SAMN05216269_103275, A0A1M7HHS7)
  UTP + L-glutamine + ATP + H2O = CTP + L-glutamate + ADP + phosphate + 2 H(+) [RHEA:26426]
  L-glutamine + H2O = L-glutamate + NH4(+) [RHEA:15889]
  UTP + NH4(+) + ATP = CTP + ADP + phosphate + 2 H(+) [RHEA:16597]

Pathway: CTP biosynthesis via de novo pathway (pyrimidine metabolism) in Flavobacterium xinjiangense.
